Organism: Aquabacter spiritensis. Proteins placed by automatic annotation (unreviewed entries).

Sub-pathway: malonyl-CoA from acetyl-CoA
Step 1 of 1: biotin carboxylase (EC 6.3.4.14). Genes: EDC64_111113 (A0A4R3LRK9)
  N(6)-biotinyl-L-lysyl-[protein] + hydrogencarbonate + ATP = N(6)-carboxybiotinyl-L-lysyl-[protein] + ADP + phosphate + H(+) [RHEA:13501]
Step 1 of 1: acetyl-CoA carboxytransferase (EC 2.1.3.15). Genes: accD (EDC64_106175, A0A4R3LW05), accA (EDC64_101498, A0A4R3M6T9)
  N(6)-carboxybiotinyl-L-lysyl-[protein] + acetyl-CoA = N(6)-biotinyl-L-lysyl-[protein] + malonyl-CoA [RHEA:54728]

Pathway: malonyl-CoA biosynthesis (lipid metabolism) in Aquabacter spiritensis.
